RNA degradation - Methanobrevibacter ruminantium
KEGG pathway mru03018
Organism: Methanobrevibacter ruminantium (Prokaryotes > Archaea > Methanobacteriota > Methanobrevibacter)
Genes are placed on KEGG's reference pathway by orthology. The organism may not use every step.
Class: Genetic Information Processing > Folding, sorting and degradation

[Genes]
  csl4 (mru_0168): exosome complex RNA-binding protein Csl4 [K07573]
  rrp4 (mru_1354): exosome complex RNA-binding protein Rrp4 [K03679]
  rrp42 (mru_1352): exosome complex RNA-binding protein Rrp42 [K12589]
  rrp41 (mru_1353): exosome complex exonuclease Rrp41 [K11600]
  eno (mru_0914): phosphopyruvate hydratase Eno [K01689; EC 4.2.1.11]
  mru_0923: RNA-metabolising metallo-beta-lactamase [K12574; EC 3.1.-.-]
  dnaK (mru_2039): molecular chaperone DnaK [K04043]
  mru_1305: DnaK-related protein [K04043]
  mru_1812: DnaK-related protein [K04043]
